3-deoxy-D-manno-octulosonate biosynthesis in Phenylobacterium kunshanense

Class: Carbohydrate biosynthesis. Proteins placed by automatic annotation (unreviewed entries).

Sub-pathway: 3-deoxy-D-manno-octulosonate from D-ribulose 5-phosphate
Step 2 of 3: 3-deoxy-8-phosphooctulonate synthase (EC 2.5.1.55). Genes: DJ019_02230 (A0A328BP27)
  D-arabinose 5-phosphate + phosphoenolpyruvate + H2O = 3-deoxy-alpha-D-manno-2-octulosonate-8-phosphate + phosphate [RHEA:14053]
